Organism: Amycolatopsis orientalis. Proteins placed by automatic annotation (unreviewed entries).

Other members. Genes: SD37_34810 (A0A193C6N6)

Pathway: methylamine degradation (one-carbon metabolism) in Amycolatopsis orientalis.
